Organism: Certhia brachydactyla. Proteins placed by automatic annotation (unreviewed entries).

Sub-pathway: kynurenate from L-kynurenine
Step 1 of 2: kynurenine--oxoglutarate transaminase (EC 2.6.1.7); cysteine-S-conjugate beta-lyase (EC 4.4.1.13); kynurenine--glyoxylate transaminase (EC 2.6.1.63). Genes: Kyat3 (CERBRA_R10612, A0A7L1WQC7)
  L-kynurenine + 2-oxoglutarate = kynurenate + L-glutamate + H2O [RHEA:65560]
  an S-substituted L-cysteine + H2O = a thiol + pyruvate + NH4(+) [RHEA:18121]
  L-kynurenine + glyoxylate = kynurenate + glycine + H2O [RHEA:65896]
  3-hydroxy-L-kynurenine + glyoxylate = xanthurenate + glycine + H2O [RHEA:65900]

Pathway: L-kynurenine degradation (amino-acid degradation) in Certhia brachydactyla.
